Fatty acid biosynthesis in Vallitalea pronyensis

Class: Lipid metabolism. Proteins placed by automatic annotation (unreviewed entries).

Member: beta-ketoacyl-[acyl-carrier-protein] synthase III (EC 2.3.1.180); branched-chain beta-ketoacyl-[acyl-carrier-protein] synthase (EC 2.3.1.300). Genes: fabH (HZI73_01285, A0A8J8SEX6)
  malonyl-[ACP] + acetyl-CoA + H(+) = 3-oxobutanoyl-[ACP] + CO2 + CoA [RHEA:12080]
  2-methylpropanoyl-CoA + malonyl-[ACP] + H(+) = 4-methyl-3-oxopentanoyl-[ACP] + CO2 + CoA [RHEA:42268]
  3-methylbutanoyl-CoA + malonyl-[ACP] + H(+) = 5-methyl-3-oxohexanoyl-[ACP] + CO2 + CoA [RHEA:42272]
  (2S)-2-methylbutanoyl-CoA + malonyl-[ACP] + H(+) = (4S)-4-methyl-3-oxohexanoyl-[ACP] + CO2 + CoA [RHEA:42276]
Member: 3-oxoacyl-[acyl-carrier-protein] reductase (EC 1.1.1.100). Genes: fabG (HZI73_01265, A0A8J8MG97), fabG (HZI73_15725, A0A8J8SH99)
  a (3R)-hydroxyacyl-[ACP] + NADP(+) = a 3-oxoacyl-[ACP] + NADPH + H(+) [RHEA:17397]
Member: beta-ketoacyl-[acyl-carrier-protein] synthase I (EC 2.3.1.41); beta-ketoacyl-[acyl-carrier-protein] synthase II (EC 2.3.1.179). Genes: fabF (HZI73_01260, A0A8J8MG34)
  a fatty acyl-[ACP] + malonyl-[ACP] + H(+) = a 3-oxoacyl-[ACP] + holo-[ACP] + CO2 [RHEA:22836]
  (9Z)-hexadecenoyl-[ACP] + malonyl-[ACP] + H(+) = 3-oxo-(11Z)-octadecenoyl-[ACP] + holo-[ACP] + CO2 [RHEA:55040]
Other members. Genes: acpP (HZI73_01280, A0A8J8MG75), accB (HZI73_01255, A0A8J8MG77), acpP (HZI73_11900, A0A8J8SH29)
